Transferases: acyltransferases (EC 2.3) in the metabolic network seed_Seed99287_12_796 of Salmonella typhimurium (strain LT2 / SGSC1412 / ATCC 700720)

- glutathione gamma-glutamylaminopeptidase (rxn00350): L-cysteinylglycine + L-glutamate <=> glutathione + H2O [cytoplasm]. Genes: peg.3754. EC 2.3.2.2, 3.4.19.13
- (5-Glutamyl)-peptide:amino-acid 5-glutamyltransferase (rxn02791): 3-cyano-L-alanine + H(+) + L-glutamate <=> gamma-glutamyl-beta-cyanoalanine + H2O [cytoplasm]. Genes: peg.3754. EC 2.3.2.2
- gamma-glutamyltranspeptidase family protein (rxn02792): 3-cyano-L-alanine + H(+) + L-glutamate => gamma-glutamyl-beta-aminopropiononitrile + CO2 + H2O [cytoplasm]. Genes: peg.3754. EC 2.3.2.2
- myristoyl-glycerol-3-phosphate O-acyltransferase (rxn10203): tetradecanoyl-CoA + sn-glycerol 3-phosphate => CoA + 1-tetradecanoyl-sn-glycerol 3-phosphate [cytoplasm]. Genes: (peg.1261 and peg.3402) or peg.4455. EC 2.3.1.15
- acyl-CoA:sn-glycerol-3-phosphate 1-O-acyltransferase (rxn10204): octadecanoyl-CoA + sn-glycerol 3-phosphate => CoA + 1-octadecanoyl-sn-glycero-3-phosphate [cytoplasm]. Genes: (peg.1261 and peg.3402) or peg.4455. EC 2.3.1.15
- 2-methylbutanoyl-CoA:[acyl-carrier-protein] transferase (rxn05358): CoA + 2-methylbutyryl-ACP <=> (2S)-2-methylbutanoyl-CoA + ACP [cytoplasm]. Genes: peg.1263. EC 2.3.1.0
- 4-methyl-3-oxo-hexanoyl-ACP:malonyl-[acyl-carrier-protein] C-acyltransferase (decarboxylating) (rxn05359): Malonyl-acyl-carrierprotein- + 2-methylbutyryl-ACP => 4-methyl-3-oxo-hexanoyl-ACP + CO2 + ACP [cytoplasm]. Genes: peg.1262 and peg.1266. EC 2.3.1.0
- 4-methyl-hexanoyl-ACP:malonyl-[acyl-carrier-protein] C-acyltransferase (decarboxylating) (rxn05363): Malonyl-acyl-carrierprotein- + 4-methyl-hexanoyl-ACP => 6-methyl-3-oxo-octanoyl-ACP + CO2 + ACP [cytoplasm]. Genes: peg.1262 and peg.1266. EC 2.3.1.0
- 6-methyl-octanoyl-ACP:malonyl-[acyl-carrier-protein] C-acyltransferase (decarboxylating) (rxn05367): Malonyl-acyl-carrierprotein- + 6-methyl-octanoyl-ACP => 8-methyl-3-oxo-decanoyl-ACP + CO2 + ACP [cytoplasm]. Genes: peg.1262 and peg.1266. EC 2.3.1.0
- 8-methyl-decanoyl-ACP:malonyl-[acyl-carrier-protein] C-acyltransferase (decarboxylating) (rxn05371): Malonyl-acyl-carrierprotein- + 8-methyl-decanoyl-ACP => CO2 + ACP + 10-methyl-3-oxo-dodecanoyl-ACP [cytoplasm]. Genes: peg.1262 and peg.1266. EC 2.3.1.0
- 10-methyl-dodecanoyl-ACP:malonyl-[acyl-carrier-protein] C-acyltransferase (decarboxylating) (rxn05375): Malonyl-acyl-carrierprotein- + 10-methyl-dodecanoyl-ACP => CO2 + ACP + 12-methyl-3-oxo-tetra-decanoyl-ACP [cytoplasm]. Genes: peg.1262 and peg.1266. EC 2.3.1.0
- 12-methyl-tetra-decanoyl-ACP:malonyl-[acyl-carrier-protein] C-acyltransferase (decarboxylating) (rxn05379): 12-methyl-tetra-decanoyl-ACP + Malonyl-acyl-carrierprotein- => CO2 + ACP + 14-methyl-3-oxo-hexa-decanoyl-ACP [cytoplasm]. Genes: peg.1262 and peg.1266. EC 2.3.1.0
- 3-methylbutanoyl-CoA:[acyl-carrier-protein] transferase (rxn05383): 3-methylbutanoyl-CoA + ACP <=> isovaleryl-ACP + CoA [cytoplasm]. Genes: peg.1263. EC 2.3.1.0
- 3-methylbutanoyl-ACP:malonyl-[acyl-carrier-protein] C-acyltransferase (decarboxylating) (rxn05384): isovaleryl-ACP + Malonyl-acyl-carrierprotein- => 5-methyl-3-oxo-hexanoyl-ACP + CO2 + ACP [cytoplasm]. Genes: peg.1262 and peg.1266. EC 2.3.1.0
- 5-methyl-hexanoyl-ACP:malonyl-[acyl-carrier-protein] C-acyltransferase (decarboxylating) (rxn05388): Malonyl-acyl-carrierprotein- + 5-methyl-hexanoyl-ACP => 7-methyl-3-oxo-octanoyl-ACP + CO2 + ACP [cytoplasm]. Genes: peg.1262 and peg.1266. EC 2.3.1.0
- 7-methyl-octanoyl-ACP:malonyl-[acyl-carrier-protein] C-acyltransferase (decarboxylating) (rxn05392): Malonyl-acyl-carrierprotein- + 7-methyl-octanoyl-ACP => 9-methyl-3-oxo-decanoyl-ACP + CO2 + ACP [cytoplasm]. Genes: peg.1262 and peg.1266. EC 2.3.1.0
- 9-methyl-decanoyl-ACP:malonyl-[acyl-carrier-protein] C-acyltransferase (decarboxylating) (rxn05396): Malonyl-acyl-carrierprotein- + 9-methyl-decanoyl-ACP => CO2 + ACP + 11-methyl-3-oxo-dodecanoyl-ACP [cytoplasm]. Genes: peg.1262 and peg.1266. EC 2.3.1.0
- 11-methyl-dodecanoyl-ACP:malonyl-[acyl-carrier-protein] C-acyltransferase (decarboxylating) (rxn05400): Malonyl-acyl-carrierprotein- + 11-methyl-dodecanoyl-ACP => CO2 + ACP + 13-methyl-3-oxo-tetra-decanoyl-ACP [cytoplasm]. Genes: peg.1262 and peg.1266. EC 2.3.1.0
- 13-methyl-tetra-decanoyl-ACP:malonyl-[acyl-carrier-protein] C-acyltransferase (decarboxylating) (rxn05404): 13-methyl-tetra-decanoyl-ACP + Malonyl-acyl-carrierprotein- => CO2 + ACP + 15-methyl-3-oxo-hexa-decanoyl-ACP [cytoplasm]. Genes: peg.1262 and peg.1266. EC 2.3.1.0
- 2-methylpropionyl-CoA:[acyl-carrier-protein] transferase (rxn05408): 2-methylpropanoyl-CoA + ACP <=> isobutyryl-ACP + CoA [cytoplasm]. Genes: peg.1263. EC 2.3.1.0
- 2-methylpropionyl-ACP:malonyl-[acyl-carrier-protein] C-acyltransferase (decarboxylating) (rxn05409): isobutyryl-ACP + Malonyl-acyl-carrierprotein- => 4-methyl-3-oxo-pentanoyl-ACP + CO2 + ACP [cytoplasm]. Genes: peg.1262 and peg.1266. EC 2.3.1.0
- 4-methyl-pentanoyl-ACP:malonyl-[acyl-carrier-protein] C-acyltransferase (decarboxylating) (rxn05413): Malonyl-acyl-carrierprotein- + 4-methyl-pentanoyl-ACP => 6-methyl-3-oxo-heptanoyl-ACP + CO2 + ACP [cytoplasm]. Genes: peg.1262 and peg.1266. EC 2.3.1.0
- 6-methyl-heptanoyl-ACP:malonyl-[acyl-carrier-protein] C-acyltransferase (decarboxylating) (rxn05417): Malonyl-acyl-carrierprotein- + 6-methyl-heptanoyl-ACP => 8-methyl-3-oxo-nonanoyl-ACP + CO2 + ACP [cytoplasm]. Genes: peg.1262 and peg.1266. EC 2.3.1.0
- 8-methyl-nonanoyl-ACP:malonyl-[acyl-carrier-protein] C-acyltransferase (decarboxylating) (rxn05421): Malonyl-acyl-carrierprotein- + 8-methyl-nonanoyl-ACP => CO2 + ACP + 10-methyl-3-oxo-undecanoyl-ACP [cytoplasm]. Genes: peg.1262 and peg.1266. EC 2.3.1.0
- 10-methyl-undecanoyl-ACP:malonyl-[acyl-carrier-protein] C-acyltransferase (decarboxylating) (rxn05425): Malonyl-acyl-carrierprotein- + 10-methyl-undecanoyl-ACP => CO2 + ACP + 12-methyl-3-oxo-tridecanoyl-ACP [cytoplasm]. Genes: peg.1262 and peg.1266. EC 2.3.1.0
- 12-methyl-tridecanoyl-ACP:malonyl-[acyl-carrier-protein] C-acyltransferase (decarboxylating) (rxn05429): 12-methyl-tridecanoyl-ACP + Malonyl-acyl-carrierprotein- => CO2 + ACP + 14-methyl-3-oxo-pentadecanoyl-ACP [cytoplasm]. Genes: peg.1262 and peg.1266. EC 2.3.1.0
- 12-methyl-tetra-decanoyl-ACP:[acyl-carrier-protein] transferase (rxn05451): CoA + 12-methyl-tetra-decanoyl-ACP <=> fa4coa + ACP [cytoplasm]. Genes: peg.1263. EC 2.3.1.0
- 14-methyl-hexa-decanoyl-ACP:[acyl-carrier-protein] transferase (rxn05452): CoA + 14-methyl-hexa-decanoyl-ACP <=> fa12coa + ACP [cytoplasm]. Genes: peg.1263. EC 2.3.1.0
- 13-methyl-tetra-decanoyl-ACP:[acyl-carrier-protein] transferase (rxn05453): CoA + 13-methyl-tetra-decanoyl-ACP <=> fa3coa + ACP [cytoplasm]. Genes: peg.1263. EC 2.3.1.0
- 15-methyl-hexa-decanoyl-ACP:[acyl-carrier-protein] transferase (rxn05454): CoA + 15-methyl-hexa-decanoyl-ACP <=> fa11coa + ACP [cytoplasm]. Genes: peg.1263. EC 2.3.1.0
- 12-methyl-tridecanoyl-ACP:[acyl-carrier-protein] transferase (rxn05455): CoA + 12-methyl-tridecanoyl-ACP <=> fa1coa + ACP [cytoplasm]. Genes: peg.1263. EC 2.3.1.0
- 14-methyl-pentadecanoyl-ACP:[acyl-carrier-protein] transferase (rxn05456): CoA + 14-methyl-pentadecanoyl-ACP <=> fa6coa + ACP [cytoplasm]. Genes: peg.1263. EC 2.3.1.0
- stearyl-ACP:[acyl-carrier-protein] transferase (rxn05459): octadecanoyl-CoA + ACP <=> CoA + Octodecanoyl-ACP [cytoplasm]. Genes: peg.1263. EC 2.3.1.3
- 3-Oxooctodecanoyl-ACP:malonyl-[acyl-carrier-protein] C-acyltransferase (decarboxylating) (rxn05460): palmitoyl-[acyl-carrier protein] + Malonyl-acyl-carrierprotein- => 3-Oxooctodecanoyl-ACP + CO2 + ACP [cytoplasm]. Genes: peg.1262 and peg.1266. EC 2.3.1.0
- 1-tetradecanoyl-sn-glycerol 3-phosphate O-acyltransferase (n-C12:0) (rxn08083): 1-dodecanoyl-sn-glycerol 3-phosphate + Dodecanoyl-ACP => ACP + 1,2-didodecanoyl-sn-glycerol 3-phosphate [cytoplasm]. Genes: peg.3364. EC 2.3.1.51
- 1-tetradec-7-enoyl-sn-glycerol 3-phosphate O-acyltransferase (n-C14:1) (rxn08085): (Z)-tetradec-7-enoyl-[acyl-carrier protein] + 1-(7Z-tetradecenoyl)-sn-glycero-3-phosphate(2-) => ACP + 1,2-ditetradec-7-enoyl-sn-glycerol 3-phosphate [cytoplasm]. Genes: peg.3364. EC 2.3.1.51
- 1-hexadecanoyl-sn-glycerol 3-phosphate O-acyltransferase (n-C16:0) (rxn08086): O-(S-hexadecanoylpantetheine-4'-phosphoryl)-L-serine residue + 1-hexadecanoyl-sn-glycerol 3-phosphate => 1,2-dihexadecanoyl-sn-glycerol 3-phosphate + ACP [cytoplasm]. Genes: peg.3364. EC 2.3.1.51
- 1-hexadec-7-enoyl-sn-glycerol 3-phosphate O-acyltransferase (n-C16:1) (rxn08087): Hexadecenoyl-ACP + 1-hexadec-9-enoyl-sn-glycerol 3-phosphate => ACP + 1,2-dihexadec-9-enoyl-sn-glycerol 3-phosphate [cytoplasm]. Genes: peg.3364. EC 2.3.1.51
- 1-octadecanoyl-sn-glycerol 3-phosphate O-acyltransferase (n-C18:0) (rxn08088): Octadecanoyl-ACP + 1-octadecanoyl-sn-glycero-3-phosphate => 1,2-dioctadecanoyl-sn-glycerol 3-phosphate + ACP [cytoplasm]. Genes: peg.3364. EC 2.3.1.51
- 1-octadec-7-enoyl-sn-glycerol 3-phosphate O-acyltransferase (n-C18:1) (rxn08089): Oleoyl-[acyl-carrier protein] + 1-octadec-11-enoyl-sn-glycerol 3-phosphate => ACP + 1,2-dioctadec-11-enoyl-sn-glycerol 3-phosphate [cytoplasm]. Genes: peg.3364. EC 2.3.1.51
- glycerol-3-phosphate acyltransferase (C12:0) (rxn08546): sn-glycerol 3-phosphate + Dodecanoyl-ACP => 1-dodecanoyl-sn-glycerol 3-phosphate + ACP [cytoplasm]. Genes: (peg.1261 and peg.3402) or peg.4455. EC 2.3.1.15
- glycerol-3-phosphate acyltransferase (C14:1) (rxn08548): sn-glycerol 3-phosphate + (Z)-tetradec-7-enoyl-[acyl-carrier protein] => ACP + 1-(7Z-tetradecenoyl)-sn-glycero-3-phosphate(2-) [cytoplasm]. Genes: (peg.1261 and peg.3402) or peg.4455. EC 2.3.1.15
- glycerol-3-phosphate acyltransferase (C16:0) (rxn08549): sn-glycerol 3-phosphate + O-(S-hexadecanoylpantetheine-4'-phosphoryl)-L-serine residue => 1-hexadecanoyl-sn-glycerol 3-phosphate + ACP [cytoplasm]. Genes: (peg.1261 and peg.3402) or peg.4455. EC 2.3.1.15
- glycerol-3-phosphate acyltransferase (C16:1) (rxn08550): sn-glycerol 3-phosphate + Hexadecenoyl-ACP => ACP + 1-hexadec-9-enoyl-sn-glycerol 3-phosphate [cytoplasm]. Genes: (peg.1261 and peg.3402) or peg.4455. EC 2.3.1.15
- glycerol-3-phosphate acyltransferase (C18:0) (rxn08551): sn-glycerol 3-phosphate + Octadecanoyl-ACP => 1-octadecanoyl-sn-glycero-3-phosphate + ACP [cytoplasm]. Genes: (peg.1261 and peg.3402) or peg.4455. EC 2.3.1.15
- glycerol-3-phosphate acyltransferase (C18:1) (rxn08552): sn-glycerol 3-phosphate + Oleoyl-[acyl-carrier protein] => 1-octadec-11-enoyl-sn-glycerol 3-phosphate + ACP [cytoplasm]. Genes: (peg.1261 and peg.3402) or peg.4455. EC 2.3.1.15
- isoheptadecanoyl-glycerol-3-phosphate O-acyltransferase (rxn10205): sn-glycerol 3-phosphate + fa11coa => CoA + 1-isoheptadecanoyl-sn-glycerol 3-phosphate [cytoplasm]. Genes: (peg.1261 and peg.3402) or peg.4455. EC 2.3.1.15
- anteisoheptadecanoyl-glycerol-3-phosphate O-acyltransferase (rxn10206): sn-glycerol 3-phosphate + fa12coa => CoA + 1-anteisoheptadecanoyl-sn-glycerol 3-phosphate [cytoplasm]. Genes: (peg.1261 and peg.3402) or peg.4455. EC 2.3.1.15
- isotetradecanoyl-glycerol-3-phosphate O-acyltransferase (rxn10207): sn-glycerol 3-phosphate + fa1coa => CoA + 1-isotetradecanoyl-sn-glycerol 3-phosphate [cytoplasm]. Genes: (peg.1261 and peg.3402) or peg.4455. EC 2.3.1.15
- isopentadecanoyl-glycerol-3-phosphate O-acyltransferase (rxn10208): sn-glycerol 3-phosphate + fa3coa => CoA + 1-isopentadecanoyl-sn-glycerol 3-phosphate [cytoplasm]. Genes: (peg.1261 and peg.3402) or peg.4455. EC 2.3.1.15
- anteisopentadecanoyl-glycerol-3-phosphate O-acyltransferase (rxn10209): sn-glycerol 3-phosphate + fa4coa => CoA + 1-anteisopentadecanoyl-sn-glycerol 3-phosphate [cytoplasm]. Genes: (peg.1261 and peg.3402) or peg.4455. EC 2.3.1.15
- isohexadecanoyl-glycerol-3-phosphate O-acyltransferase (rxn10210): sn-glycerol 3-phosphate + fa6coa => CoA + 1-isohexadecanoyl-sn-glycerol 3-phosphate [cytoplasm]. Genes: (peg.1261 and peg.3402) or peg.4455. EC 2.3.1.15
- palmitoyl-1-acylglycerol-3-phosphate O-acyltransferase (rxn10211): hexadecanoyl-CoA + 1-hexadecanoyl-sn-glycerol 3-phosphate => CoA + 1,2-dihexadecanoyl-sn-glycerol 3-phosphate [cytoplasm]. Genes: peg.3364. EC 2.3.1.51
- stearoyl-1-acylglycerol-3-phosphate O-acyltransferase (rxn10213): octadecanoyl-CoA + 1-octadecanoyl-sn-glycero-3-phosphate => CoA + 1,2-dioctadecanoyl-sn-glycerol 3-phosphate [cytoplasm]. Genes: peg.3364. EC 2.3.1.51
- isoheptadecanoyl-1-acylglycerol-3-phosphate O-acyltransferase (rxn10214): fa11coa + 1-isoheptadecanoyl-sn-glycerol 3-phosphate => CoA + 1,2-diisoheptadecanoyl-sn-glycerol 3-phosphate [cytoplasm]. Genes: peg.3364. EC 2.3.1.51
- anteisoheptadecanoyl-1-acylglycerol-3-phosphate O-acyltransferase (rxn10215): fa12coa + 1-anteisoheptadecanoyl-sn-glycerol 3-phosphate => CoA + 1,2-dianteisoheptadecanoyl-sn-glycerol 3-phosphate [cytoplasm]. Genes: peg.3364. EC 2.3.1.51
- isotetradecanoyl-1-acylglycerol-3-phosphate O-acyltransferase (rxn10216): fa1coa + 1-isotetradecanoyl-sn-glycerol 3-phosphate => CoA + 1,2-diisotetradecanoyl-sn-glycerol 3-phosphate [cytoplasm]. Genes: peg.3364. EC 2.3.1.51
- isopentadecanoyl-1-acylglycerol-3-phosphate O-acyltransferase (rxn10217): fa3coa + 1-isopentadecanoyl-sn-glycerol 3-phosphate => CoA + 1,2-diisopentadecanoyl-sn-glycerol 3-phosphate [cytoplasm]. Genes: peg.3364. EC 2.3.1.51
- anteisopentadecanoyl-1-acylglycerol-3-phosphate O-acyltransferase (rxn10218): fa4coa + 1-anteisopentadecanoyl-sn-glycerol 3-phosphate => CoA + 1,2-dianteisopentadecanoyl-sn-glycerol 3-phosphate [cytoplasm]. Genes: peg.3364. EC 2.3.1.51
- isohexadecanoyl-1-acylglycerol-3-phosphate O-acyltransferase (rxn10219): fa6coa + 1-isohexadecanoyl-sn-glycerol 3-phosphate => CoA + 1,2-diisohexadecanoyl-sn-glycerol 3-phosphate [cytoplasm]. Genes: peg.3364. EC 2.3.1.51
- acetyl-CoA:acetoacetyl-CoA C-acetyltransferase (thioester-hydrolysing, carboxymethyl-forming) (rxn01454): acetoacetyl-CoA + acetyl-CoA + H2O => (3S)-3-hydroxy-3-methylglutaryl-CoA + CoA + H(+) [cytoplasm]. EC 2.3.3.10
- Acyl-[acyl-carrier-protein]:malonyl-[acyl-carrier-protein] C-acyltransferase (decarboxylating) (rxn05347): Acetyl-ACP + Malonyl-acyl-carrierprotein- => CO2 + acetoacetyl-[acp] + ACP [cytoplasm]. Genes: peg.2517 or (peg.1262 and peg.1266). EC 2.3.1.179, 2.3.1.180, 2.3.1.41, 2.3.1.85
- Malonyl-CoA:[acyl-carrier-protein] S-malonyltransferase (rxn05465): malonyl-CoA + ACP <=> CoA + Malonyl-acyl-carrierprotein- [cytoplasm]. Genes: peg.1263. EC 2.3.1.39, 2.3.1.85, 2.3.1.86
- (3R)-3-hydroxymyristoyl-[acyl-carrier protein]:UDP-3-O-[(3R)-3-hydroxymyristoyl]-alpha-D-glucosamine N-acetyltransferase (rxn06723): UDP-3-O-[(3R)-3-hydroxytetradecanoyl]-alpha-D-glucosamine + (3R)-3-Hydroxytetradecanoyl-[acyl-carrier protein] => UDP-2-N,3-O-bis[(3R)-3-hydroxytetradecanoyl]-alpha-D-glucosamine + ACP [cytoplasm]. Genes: peg.239. EC 2.3.1.191
- (R)-3-Hydroxytetradecanoly-[acyl-carrier-protein]:UDP-N-acetyl-glucosamine 3-O-(3-hydroxytetradecanoyl)transferase (rxn06729): UDP-N-acetyl-alpha-D-glucosamine + (3R)-3-Hydroxytetradecanoyl-[acyl-carrier protein] => UDP-3-O-[(3R)-3-hydroxytetradecanoyl]-N-acetyl-alpha-D-glucosamine + ACP [cytoplasm]. Genes: peg.241. EC 2.3.1.129
- dodecanoyl-[acyl-carrier-protein]:malonyl-[acyl-carrier-protein] C-acyltransferase (decarboxylating) (rxn05345): Dodecanoyl-ACP + Malonyl-acyl-carrierprotein- => CO2 + 3-oxotetradecanoyl-acp + ACP [cytoplasm]. Genes: peg.2517 or (peg.1262 and peg.1266). EC 2.3.1.179, 2.3.1.180, 2.3.1.41, 2.3.1.85
- butyryl-[acyl-carrier protein]:malonyl-[acyl-carrier-protein] C-acyltransferase (decarboxylating) (rxn05346): Butyryl-ACP + Malonyl-acyl-carrierprotein- => CO2 + 3-Oxohexanoyl-[acp] + ACP [cytoplasm]. Genes: peg.2517 or (peg.1262 and peg.1266). EC 2.3.1.179, 2.3.1.180, 2.3.1.41, 2.3.1.85
- hexanoyl-[acyl-carrier protein]:malonyl-[acyl-carrier-protein] C-acyltransferase (decarboxylating) (rxn05350): Hexanoyl-ACP + Malonyl-acyl-carrierprotein- => CO2 + 3-oxooctanoyl-acp + ACP [cytoplasm]. Genes: peg.2517 or (peg.1262 and peg.1266). EC 2.3.1.179, 2.3.1.180, 2.3.1.41, 2.3.1.85
- Octanoyl-[acyl-carrier protein]:malonyl-[acyl-carrier-protein] C-acyltransferase (decarboxylating) (rxn05343): Octanoyl-ACP + Malonyl-acyl-carrierprotein- => CO2 + 3-oxodecanoyl-acp + ACP [cytoplasm]. Genes: peg.2517 or (peg.1262 and peg.1266). EC 2.3.1.179, 2.3.1.180, 2.3.1.41, 2.3.1.85
- Decanoyl-[acyl-carrier protein]:malonyl-[acyl-carrier-protein] C-acyltransferase (decarboxylating) (rxn05348): Decanoyl-ACP + Malonyl-acyl-carrierprotein- => CO2 + 3-oxododecanoyl-acp + ACP [cytoplasm]. Genes: peg.2517 or (peg.1262 and peg.1266). EC 2.3.1.179, 2.3.1.180, 2.3.1.41, 2.3.1.85
- Tetradecanoyl-[acyl-carrier protein]:malonyl-[acyl-carrier-protein] C-acyltransferase (decarboxylating) (rxn05344): myristoyl-[acyl-carrier protein] + Malonyl-acyl-carrierprotein- => CO2 + 3-oxohexadecanoyl-acp + ACP [cytoplasm]. Genes: peg.2517 or (peg.1262 and peg.1266). EC 2.3.1.179, 2.3.1.180, 2.3.1.41, 2.3.1.85
- R05075 (rxn06848): alpha-Kdo-(2->4)-alpha-Kdo-(2->6)-(dodecanoyl)-lipid IVA (E. coli) + myristoyl-[acyl-carrier protein] => alpha-Kdo-(2->4)-alpha-Kdo-(2->6)-lipid A (E. coli) + ACP [cytoplasm]. Genes: peg.2003. EC 2.3.1.-
- R05146 (rxn06865): alpha-Kdo-(2->4)-alpha-Kdo-(2->6)-lipid IVA (E. coli) + Dodecanoyl-ACP => alpha-Kdo-(2->4)-alpha-Kdo-(2->6)-(dodecanoyl)-lipid IVA (E. coli) + ACP [cytoplasm]. Genes: peg.1222 or peg.2541. EC 2.3.1.241
- glycerol-3-phosphate acyltransferase (C14:0) (rxn08547): sn-glycerol 3-phosphate + myristoyl-[acyl-carrier protein] => 1-tetradecanoyl-sn-glycerol 3-phosphate + ACP [cytoplasm]. Genes: (peg.1261 and peg.3402) or peg.4455. EC 2.3.1.15
- myristoyl-1-acylglycerol-3-phosphate O-acyltransferase (rxn10212): tetradecanoyl-CoA + 1-tetradecanoyl-sn-glycerol 3-phosphate => CoA + 1,2-ditetradecanoyl-sn-glycerol 3-phosphate [cytoplasm]. Genes: peg.3364. EC 2.3.1.51
- 1-tetradecanoyl-sn-glycerol 3-phosphate O-acyltransferase (n-C14:0) (rxn08084): 1-tetradecanoyl-sn-glycerol 3-phosphate + myristoyl-[acyl-carrier protein] => 1,2-ditetradecanoyl-sn-glycerol 3-phosphate + ACP [cytoplasm]. Genes: peg.3364. EC 2.3.1.51
- glycerol-3-phosphate: acyl-coa acyltransferase (16:0) (rxn10202): hexadecanoyl-CoA + sn-glycerol 3-phosphate => CoA + 1-hexadecanoyl-sn-glycerol 3-phosphate [cytoplasm]. Genes: (peg.1261 and peg.3402) or peg.4455. EC 2.3.1.15
- (3R)-3-Hydroxybutanoyl-[acyl-carrier-protein] hydro-lyase (rxn05333): (R)-3-Hydroxydecanoyl-[acyl-carrier protein] <=> trans-Dec-2-enoyl-[acp] + H2O [cytoplasm]. Genes: peg.1132 or peg.240. EC 2.3.1.85, 2.3.1.86
- (3R)-3-Hydroxybutanoyl-[acyl-carrier-protein] hydro-lyase (rxn05331): trans-Dodec-2-enoyl-[acp] + H2O <=> D-3-Hydroxydodecanoyl-[acp] [cytoplasm]. Genes: peg.1132 or peg.240. EC 2.3.1.85, 2.3.1.86, 4.2.1.59
- (3R)-3-Hydroxypalmitoyl-[acyl-carrier-protein] hydro-lyase (rxn05335): (3R)-3-Hydroxytetradecanoyl-[acyl-carrier protein] <=> (2E)-Tetradecenoyl-[acp] + H2O [cytoplasm]. Genes: peg.1132 or peg.240. EC 2.3.1.85, 2.3.1.86, 4.2.1.59
- (3R)-3-Hydroxypalmitoyl-[acyl-carrier-protein] hydro-lyase (rxn05332): trans-Hexadec-2-enoyl-[acp] + H2O <=> (3R)-3-Hydroxypalmitoyl-[acyl-carrier protein] [cytoplasm]. Genes: peg.1132 or peg.240. EC 2.3.1.85, 2.3.1.86, 4.2.1.59
- (3R)-3-Hydroxybutanoyl-[acyl-carrier-protein] hydro-lyase (rxn05329): trans-but-2-enoyl-[acp] + H2O <=> (3R)-3-Hydroxybutanoyl-[acyl-carrier protein] [cytoplasm]. Genes: peg.1132 or peg.240. EC 2.3.1.85, 2.3.1.86, 4.2.1.59
- (3R)-3-Hydroxybutanoyl-[acyl-carrier-protein] hydro-lyase (rxn05330): (2E)-Hexenoyl-[acp] + H2O <=> D-3-Hydroxyhexanoyl-[acp] [cytoplasm]. Genes: peg.1132 or peg.240. EC 2.3.1.85, 2.3.1.86, 4.2.1.59
- (3R)-3-Hydroxybutanoyl-[acyl-carrier-protein] hydro-lyase (rxn05334): (3R)-3-Hydroxyoctanoyl-[acyl-carrier protein] <=> (2E)-Octenoyl-[acp] + H2O [cytoplasm]. Genes: peg.1132 or peg.240. EC 2.3.1.85, 2.3.1.86, 4.2.1.59
- (3R)-3-Hydroxydecanoyl-[acyl-carrier-protein]:NADP+ oxidoreductase (rxn05338): NADP(+) + (R)-3-Hydroxydecanoyl-[acyl-carrier protein] <=> NADPH + 3-oxodecanoyl-acp [cytoplasm]. Genes: peg.1264 or peg.2297. EC 2.3.1.85, 2.3.1.86, 1.1.1.100
- (3R)-3-Hydroxydodecanoyl-[acyl-carrier-protein]:NADP+ oxidoreductase (rxn05340): NADP(+) + D-3-Hydroxydodecanoyl-[acp] <=> NADPH + 3-oxododecanoyl-acp [cytoplasm]. Genes: peg.1264 or peg.2297. EC 2.3.1.85, 2.3.1.86, 1.1.1.100
- (3R)-3-Hydroxytetradecanoyl-[acyl-carrier-protein]:NADP+ oxidoreductase (rxn05342): NADP(+) + (3R)-3-Hydroxytetradecanoyl-[acyl-carrier protein] <=> NADPH + 3-oxotetradecanoyl-acp [cytoplasm]. Genes: peg.1264 or peg.2297. EC 2.3.1.85, 2.3.1.86, 1.1.1.100
- (3R)-3-Hydroxypalmitoyl-[acyl-carrier-protein]:NADP+ oxidoreductase (rxn05336): NADP(+) + (3R)-3-Hydroxypalmitoyl-[acyl-carrier protein] <=> NADPH + 3-oxohexadecanoyl-acp [cytoplasm]. Genes: peg.1264 or peg.2297. EC 2.3.1.85, 2.3.1.86, 1.1.1.100
- (3R)-3-Hydroxybutanoyl-[acyl-carrier protein]:NADP+ oxidoreductase (rxn05339): NADP(+) + (3R)-3-Hydroxybutanoyl-[acyl-carrier protein] <=> NADPH + acetoacetyl-[acp] [cytoplasm]. Genes: peg.1264 or peg.2297. EC 2.3.1.85, 2.3.1.86, 1.1.1.100
- (3R)-3-Hydroxyhexanoyl-[acyl-carrier-protein]:NADP+ oxidoreductase (rxn05337): NADP(+) + D-3-Hydroxyhexanoyl-[acp] <=> NADPH + 3-Oxohexanoyl-[acp] [cytoplasm]. Genes: peg.1264 or peg.2297. EC 2.3.1.85, 2.3.1.86, 1.1.1.100
- (3R)-3-Hydroxyoctanoyl-[acyl-carrier-protein]:NADP+ oxidoreductase (rxn05341): NADP(+) + (3R)-3-Hydroxyoctanoyl-[acyl-carrier protein] <=> NADPH + 3-oxooctanoyl-acp [cytoplasm]. Genes: peg.1264 or peg.2297. EC 2.3.1.85, 2.3.1.86, 1.1.1.100
- butanoyl-CoA:acetyl-CoA C-butanoyltransferase (rxn00874): acetyl-CoA + butanoyl-CoA <=> 3-oxohexanoyl-CoA + CoA [cytoplasm]. Genes: peg.3195 or peg.2528 or peg.4201. EC 2.3.1.16, 2.3.1.9
- acetyl-CoA:[acyl-carrier-protein] S-acetyltransferase (rxn05349): acetyl-CoA + ACP <=> CoA + Acetyl-ACP [cytoplasm]. Genes: peg.1262 and peg.1266. EC 2.3.1.179, 2.3.1.180, 2.3.1.38, 2.3.1.85
- succinyl-CoA:enzyme N6-(dihydrolipoyl)lysine S-succinyltransferase (rxn01872): succinyl-CoA + (R)-dihydrolipoamide <=> CoA + S-succinyl-dihydrolipoamide [cytoplasm]. Genes: peg.769. EC 2.3.1.61
- Acetyl-CoA:D-glucosamine-1-phosphate N-acetyltransferase (rxn03638): acetyl-CoA + alpha-D-glucosamine 1-phosphate => CoA + N-acetyl-D-mannosamine 1-phosphate + H(+) [cytoplasm]. Genes: peg.4091. EC 2.3.1.157
- Acetyl-CoA:glycine C-acetyltransferase (rxn00274): acetyl-CoA + glycine <=> (2S)-2-amino-3-oxobutanoate + CoA [cytoplasm]. Genes: peg.3923. EC 2.3.1.29
- Succinyl-CoA:L-homoserine O-succinyltransferase (rxn01304): succinyl-CoA + L-homoserine => CoA + O-succinyl-L-homoserine [cytoplasm]. Genes: peg.4394. EC 2.3.1.46
- acetyl-CoA:3-methyl-2-oxobutanoate C-acetyltransferase (thioester-hydrolysing, carboxymethyl-forming) (rxn00902): acetyl-CoA + 3-methyl-2-oxobutanoate + H2O => CoA + H(+) + (2S)-2-isopropylmalate [cytoplasm]. Genes: peg.119. EC 2.3.3.13
- propanoyl-CoA:formate C-propanoyltransferase (rxn04794): propanoyl-CoA + formate <=> CoA + 2-oxobutanoate [cytoplasm]. Genes: peg.2796 or peg.3437 or peg.1026 or peg.4336 or peg.880. EC 2.3.1.54
- propanoyl-CoA:phosphate propanoyltransferase (rxn00670): propanoyl-CoA + phosphate <=> CoA + propanoyl phosphate [cytoplasm]. Genes: peg.2475. EC 2.3.1.8, 2.3.1.222
- Acetyl-CoA:formate C-acetyltransferase (rxn00157): acetyl-CoA + formate <=> CoA + pyruvate [cytoplasm]. Genes: (peg.1022 and peg.1026) or peg.2796 or peg.3437 or (peg.4336 and peg.4337) or (peg.880 and peg.881). EC 2.3.1.54
- acetyl-CoA:phosphate acetyltransferase (rxn00173): acetyl-CoA + phosphate <=> CoA + acetyl phosphate [cytoplasm]. Genes: peg.2475. EC 2.3.1.8
- acetyl-CoA:L-serine O-acetyltransferase (rxn00423): acetyl-CoA + L-serine => CoA + O-acetyl-L-serine [cytoplasm]. Genes: peg.3912. EC 2.3.1.30
- SPERMACTRAN-RXN.c (rxn09264): acetyl-CoA + spermidine => CoA + H(+) + N(1)-acetylspermidine [cytoplasm]. Genes: peg.1587. EC 2.3.1.57
- Spermidine acetyltransferase (N8) (rxn09265): acetyl-CoA + spermidine => CoA + N(8)-acetylspermidine + H(+) [cytoplasm]. Genes: peg.1587. EC 2.3.1.57
- Succinyl-CoA:2,3,4,5-tetrahydropyridine-2,6-dicarboxylate N-succinyltransferase (rxn03031): succinyl-CoA + (S)-2,3,4,5-tetrahydrodipicolinate + H2O <=> CoA + (S)-2-succinylamino-6-oxoheptanedioate [cytoplasm]. Genes: peg.226. EC 2.3.1.117
- acetyl-CoA:enzyme N6-(dihydrolipoyl)lysine S-acetyltransferase (rxn01871): acetyl-CoA + (R)-dihydrolipoamide <=> CoA + (R)-S(6)-acetyldihydrolipoamide [cytoplasm]. Genes: peg.163. EC 2.3.1.12
- Decanoyl-CoA:acetyl-CoA C-acyltransferase (rxn03243): decanoyl-CoA + acetyl-CoA <=> CoA + 3-oxododecanoyl-CoA [cytoplasm]. Genes: peg.2528 or peg.4201. EC 2.3.1.16
- Acetyl-CoA:acetyl-CoA C-acetyltransferase (rxn00178): acetoacetyl-CoA + CoA <=> 2 acetyl-CoA [cytoplasm]. Genes: peg.3195 or peg.2528 or peg.4201. EC 2.3.1.9, 2.3.1.16
- acetyl-CoA:propanoyl-CoA 2-C-acetyltransferase (rxn00676): acetyl-CoA + propanoyl-CoA <=> 2-methyl-3-oxobutanoyl-CoA + CoA [cytoplasm]. Genes: peg.2528 or peg.4201. EC 2.3.1.9, 2.3.1.16
- Hexanoyl-CoA:acetyl-CoA C-acyltransferase (rxn03248): 3-oxooctanoyl-CoA + CoA <=> hexanoyl-CoA + acetyl-CoA [cytoplasm]. Genes: peg.2528 or peg.4201. EC 2.3.1.16, 2.3.1.9
- Octanoyl-CoA:acetyl-CoA C-acyltransferase (rxn02680): octanoyl-CoA + acetyl-CoA <=> 3-oxodecanoyl-CoA + CoA [cytoplasm]. Genes: peg.2528 or peg.4201. EC 2.3.1.16
- Lauroyl-CoA:acetyl-CoA C-acyltransferase (rxn06510): dodecanoyl-CoA + acetyl-CoA <=> 3-oxotetradecanoyl-CoA + CoA [cytoplasm]. Genes: peg.2528 or peg.4201. EC 2.3.1.16
- myristoyl-CoA:acetylCoA C-myristoyltransferase (rxn02804): acetyl-CoA + tetradecanoyl-CoA <=> 3-oxohexadecanoyl-CoA + CoA [cytoplasm]. Genes: peg.2528 or peg.4201. EC 2.3.1.16, 2.3.1.155, 2.3.1.9
- succinyl-CoA:L-arginine N2-succinyltransferase (rxn00601): succinyl-CoA + L-arginine => CoA + N(2)-succinyl-L-arginine + H(+) [cytoplasm]. Genes: peg.1386. EC 2.3.1.109
- acetyl-CoA:oxaloacetate C-acetyltransferase (thioester-hydrolysing) (rxn00256): acetyl-CoA + oxaloacetate + H2O => citrate + CoA + H(+) [cytoplasm]. Genes: peg.762. EC 2.3.3.16, 2.3.3.1
- propanoyl-CoA:oxaloacetate C-propanoyltransferase (thioester-hydrolysing, 1-carboxyethyl-forming) (rxn00679): propanoyl-CoA + oxaloacetate + H2O => (2R,3S)-2-methylcitrate(3-) + CoA + H(+) [cytoplasm]. Genes: peg.391. EC 2.3.3.1, 2.3.3.5
- Acetyl-CoA:maltose O-acetyltransferase (rxn01133): acetyl-CoA + D-maltose => CoA + Acetyl-maltose [cytoplasm]. Genes: peg.504. EC 2.3.1.79
- acetyl-CoA:glyoxylate C-acetyltransferase (thioester-hydrolysing, carboxymethyl-forming) (rxn00330): acetyl-CoA + glyoxylate + H2O => CoA + (S)-malate + H(+) [cytoplasm]. Genes: peg.4395. EC 2.3.3.9
- acetyl-CoA:L-glutamate N-acetyltransferase (rxn00192): acetyl-CoA + L-glutamate => CoA + N-acetyl-L-glutamate + H(+) [cytoplasm]. Genes: peg.3166. EC 2.3.1.1
- 6-Carboxyhexanoyl-CoA:L-alanine C-carboxyhexanoyltransferase (decarboxylating) (rxn02297): L-alanine + H(+) + 6-carboxyhexanoyl-CoA => CoA + CO2 + (8S)-8-amino-7-oxononanoate [cytoplasm]. Genes: peg.829. EC 2.3.1.47
